One subsystem of EMBL GEMs Nocardioides alkalitolerans DSM 16699, a genome-scale metabolic model of Nocardioides alkalitolerans DSM 16699: 8 reactions and 7 genes.
The model file names no subsystems; reactions are grouped by the subsystem or pathway that their identifiers have in BiGG, VMH, KEGG or MetaCyc, so a group may be only a fragment of its pathway.

1. Alanine racemase, EC 5.1.1.1
   L-Alanine <-> D-Alanine  (cytosol)
   Genes: WP_084541086.1

2. L-alanine transaminase, EC 2.6.1.2
   2-Oxoglutarate + L-Alanine <-> L-Glutamate + Pyruvate  (cytosol)
   Genes: WP_028474349.1 or WP_084541001.1

3. Aspartate transaminase, EC 2.6.1.1
   2-Oxoglutarate + L-Aspartate <-> L-Glutamate + Oxaloacetate  (cytosol)
   Genes: WP_028474349.1

4. L-asparaginase, EC 3.5.1.38
   L-Asparagine + H2O -> L-Aspartate + Ammonium  (periplasm)
   Genes: WP_052336206.1

5. L-asparaginase, EC 3.5.1.38
   L-Asparagine + H2O -> L-Aspartate + Ammonium  (cytosol)
   Genes: WP_052336206.1 or WP_084540988.1

6. Asparagine synthetase, EC 6.3.1.1
   L-Aspartate + ATP + Ammonium -> AMP + L-Asparagine + H+ + Diphosphate  (cytosol)
   Genes: WP_052336206.1

7. L-aspartate oxidase, EC 1.4.3.2
   L-Aspartate + H2O + O2 -> Hydrogen peroxide + Ammonium + Oxaloacetate  (cytosol)
   Genes: WP_052337026.1

8. L-aspartase, EC 4.3.1.1
   L-Aspartate -> Fumarate + Ammonium  (cytosol)
   Genes: WP_052336994.1

Genes: WP_084541086.1, WP_028474349.1, WP_084541001.1, WP_052336206.1, WP_084540988.1, WP_052337026.1, WP_052336994.1

Subsystem: Alanine and Aspartate Metabolism